Isomerases: intramolecular oxidoreductases (EC 5.3) in the metabolic network seed_Seed158879_1 of Staphylococcus aureus (strain N315)

- Isopentenyl-diphosphate delta3-delta2-isomerase (rxn00830): dimethylallyl diphosphate <=> isopentenyl diphosphate [cytoplasm]. Genes: peg.2221. EC 5.3.3.2
- N-(5-Phospho-beta-D-ribosyl)anthranilate ketol-isomerase (rxn02508): 1-(2-carboxyphenylamino)-1-deoxy-D-ribulose 5-phosphate <=> N-(5-phospho-beta-D-ribosyl)anthranilate [cytoplasm]. Genes: peg.1246. EC 5.3.1.24
- N-(5'-Phospho-D-ribosylformimino)-5-amino-1- (5''-phospho-D-ribosyl)-4-imidazolecarboxamide ketol-isomerase (rxn03175): 1-(5-phospho-beta-D-ribosyl)-5-[(5-phospho-beta-D-ribosylamino)methylideneamino]imidazole-4-carboxamide <=> 5-[(5-phospho-1-deoxy-D-ribulos-1-ylimino)methylamino]-1-(5-phospho-beta-D-ribosyl)imidazole-4-carboxamide [cytoplasm]. Genes: peg.2554. EC 5.3.1.16
- D-arabino-hex-3-ulose-6-phosphate isomerase (rxn03644): beta-D-fructose 6-phosphate <=> D-arabino-hex-3-ulose 6-phosphate [cytoplasm]. Genes: peg.543. EC 5.3.1.27
- R03966 (rxn02788): (2E,4Z)-2-hydroxyhexa-2,4-dienedioate <=> 4-oxalocrotonate [cytoplasm]. Genes: peg.1238. EC 5.3.2.6
- D-ribose-5-phosphate aldose-ketose-isomerase (rxn00777): alpha-D-ribofuranose 5-phosphate <=> D-ribulose 5-phosphate + 2 H(+) [cytoplasm]. Genes: peg.2211. EC 5.3.1.6
- alpha-D-Glucose 6-phosphate ketol-isomerase (rxn01977): beta-D-glucose 6-phosphate <=> D-glucose 6-phosphate [cytoplasm]. Genes: peg.845. EC 5.3.1.9
- beta-D-Glucose 6-phosphate ketol-isomerase (rxn02380): beta-D-glucose 6-phosphate <=> beta-D-fructose 6-phosphate [cytoplasm]. Genes: peg.845. EC 5.3.1.9
- D-glucose-6-phosphate aldose-ketose-isomerase (rxn00558): beta-D-fructose 6-phosphate <=> D-glucose 6-phosphate [cytoplasm]. Genes: peg.845. EC 5.3.1.9
- D-glyceraldehyde-3-phosphate aldose-ketose-isomerase (rxn00747): D-glyceraldehyde 3-phosphate <=> dihydroxyacetone phosphate [cytoplasm]. Genes: peg.745. EC 5.3.1.1
- D-Galactose 6-phosphate ketol-isomerase (rxn02318): D-tagatofuranose 6-phosphate <=> alpha-D-galactose 6-phosphate [cytoplasm]. Genes: peg.2069 and peg.2070. EC 5.3.1.26
- D-mannose-6-phosphate aldose-ketose-isomerase (rxn00559): beta-D-fructose 6-phosphate <=> alpha-D-mannose 6-phosphate [cytoplasm]. Genes: peg.2012 or peg.2522. EC 5.3.1.8
